# Cytoskeleton organisation > microfilament network > actin polymerisation > SCAR/WAVE ARP2/3-activating complex > component PIROGI

Organism: Lonicera japonica
Source: MapMan bin assignment (PLAZA 5.0)

Genes assigned to this bin (1):
- Lj2A49T37

Identifier: 20.2.2.2.1
Parent bin: Cytoskeleton organisation > microfilament network > actin polymerisation > SCAR/WAVE ARP2/3-activating complex
